Amino acid metabolism

Organism: Oryza nivara
Source: Plant Reactome R-ONI-2744343; GO: amino acid metabolic process (GO:0006520)

Inferred computationally, by protein orthology, from the curated rice pathway; names of forms and residue numbers follow that pathway's proteins.

Parent pathway: Metabolism and regulation
Contains the pathways:
- Citrulline-nitric oxide cycle
- Methionine salvage pathway
- S-adenosyl-L-methionine cycle
- S-methylmethionine cycle
- Amino acid biosynthesis
- Amino acid catabolism

Participating genes (sub-pathways included) (224): ONIVA01G04360, ONIVA01G04400, ONIVA01G06880, ONIVA01G07590, ONIVA01G07670, ONIVA01G09020, ONIVA01G10920, ONIVA01G13480, ONIVA01G13520, ONIVA01G14340, ONIVA01G14350, ONIVA01G14490, ONIVA01G18560, ONIVA01G18810, ONIVA01G26900, ONIVA01G28130, ONIVA01G29040, ONIVA01G30590, ONIVA01G31330, ONIVA01G32320, ONIVA01G33380, ONIVA01G36340, ONIVA01G37780, ONIVA01G37870, ONIVA01G39310, ONIVA01G43640, ONIVA01G48640, ONIVA01G49830, ONIVA01G52180, ONIVA02G00420, ONIVA02G01860, ONIVA02G02390, ONIVA02G05420, ONIVA02G05770, ONIVA02G05940, ONIVA02G06670, ONIVA02G07140, ONIVA02G08990, ONIVA02G11110, ONIVA02G12280, ONIVA02G12860, ONIVA02G14620, ONIVA02G14670, ONIVA02G16290, ONIVA02G16560, ONIVA02G16590, ONIVA02G22270, ONIVA02G22960, ONIVA02G25170, ONIVA02G25370, ONIVA02G25960, ONIVA02G26440, ONIVA02G28760, ONIVA02G28850, ONIVA02G29020, ONIVA02G32180, ONIVA02G32310, ONIVA02G32390, ONIVA02G32460, ONIVA02G34370, ONIVA02G35470, ONIVA02G38030, ONIVA02G38790, ONIVA02G39150, ONIVA02G39890, ONIVA02G41270, ONIVA03G00770, ONIVA03G01020, ONIVA03G01690, ONIVA03G02310, ONIVA03G02320, ONIVA03G02670, ONIVA03G06610, ONIVA03G06720, ONIVA03G10140, ONIVA03G10950, ONIVA03G11600, ONIVA03G12770, ONIVA03G14420, ONIVA03G14790, ONIVA03G14880, ONIVA03G21220, ONIVA03G21670, ONIVA03G23440, ONIVA03G25160, ONIVA03G25170, ONIVA03G27190, ONIVA03G29930, ONIVA03G33060, ONIVA03G33080, ONIVA03G33400, ONIVA03G33560, ONIVA03G33700, ONIVA03G34250, ONIVA03G36480, ONIVA03G37800, ONIVA03G38720, ONIVA03G38750, ONIVA03G41330, ONIVA03G41490, ONIVA03G43150, ONIVA03G43750, ONIVA04G00290, ONIVA04G01190, ONIVA04G03590, ONIVA04G08450, ONIVA04G08470, ONIVA04G08730, ONIVA04G09540, ONIVA04G12380, ONIVA04G13290, ONIVA04G14270, ONIVA04G14750, ONIVA04G15830, ONIVA04G17110, ONIVA04G18480, ONIVA04G19010, ONIVA04G19110, ONIVA04G19960, ONIVA04G21050, ONIVA04G21260, ONIVA04G24280, ONIVA04G24460, ONIVA04G24820, ONIVA04G25310, ONIVA04G26050, ONIVA04G26720, ONIVA04G27510, ONIVA04G28920, ONIVA05G00330, ONIVA05G01990, ONIVA05G02340, ONIVA05G03590, ONIVA05G06890, ONIVA05G11920, ONIVA05G16310, ONIVA05G18300, ONIVA05G19810, ONIVA05G20930, ONIVA05G24540, ONIVA05G24780, ONIVA05G25990, ONIVA05G26420, ONIVA05G28640, ONIVA06G00150, ONIVA06G00810, ONIVA06G00890, ONIVA06G01100, ONIVA06G02600, ONIVA06G04440, ONIVA06G05820, ONIVA06G09260, ONIVA06G11720, ONIVA06G12190, ONIVA06G21310, ONIVA06G25760, ONIVA07G01370, ONIVA07G03120, ONIVA07G04010, ONIVA07G04580, ONIVA07G04770, ONIVA07G11340, ONIVA07G12950, ONIVA07G14230, ONIVA07G17740, ONIVA07G20730, ONIVA07G22070, ONIVA07G24680, ONIVA07G27070, ONIVA07G27190, ONIVA07G27250, ONIVA08G02440, ONIVA08G05230, ONIVA08G06070, ONIVA08G08520, ONIVA08G12140, ONIVA08G16260, ONIVA08G17760, ONIVA08G19290, ONIVA08G26140, ONIVA08G26620, ONIVA09G02820, ONIVA09G04440, ONIVA09G05620, ONIVA09G06900, ONIVA09G06940, ONIVA09G11440, ONIVA09G11550, ONIVA09G12080, ONIVA09G16300, ONIVA09G19100, ONIVA10G07240, ONIVA10G09800, ONIVA10G12140, ONIVA10G14290, ONIVA10G16200, ONIVA10G18170, ONIVA10G18950, ONIVA10G20400, ONIVA10G20550, ONIVA10G21310, ONIVA10G21370, ONIVA11G01750, ONIVA11G02990, ONIVA11G06880, ONIVA11G08760, ONIVA11G12400, ONIVA11G16670, ONIVA11G18880, ONIVA11G21480, ONIVA12G01800, ONIVA12G05760, ONIVA12G06710, ONIVA12G08730, ONIVA12G09540, ONIVA12G10630, ONIVA12G15130, ONIVA12G17170, ONIVA12G17250, ONIVA12G18300, OrniCt023, ccsA, ndhJ, psbJ